MapMan bin: Protein translocation > mitochondrion > outer mitochondrion membrane TOM translocation system > component Tom20
Species: Davidia involucrata
Database: MapMan bin assignment (PLAZA 5.0)
Identifier: 23.2.1.5
Parent bin: Protein translocation > mitochondrion > outer mitochondrion membrane TOM translocation system

Genes assigned to this bin (3):
- Dinv10961
- Dinv33337
- Dinv25659
